Organism: Nocardiopsis metallicus. Proteins placed by automatic annotation (unreviewed entries).

Sub-pathway: glycine from L-threonine
Step 1 of 2: L-threonine 3-dehydrogenase (EC 1.1.1.103). Genes: tdh (HNR07_000416, A0A840VY08)
  L-threonine + NAD(+) = (2S)-2-amino-3-oxobutanoate + NADH + H(+) [RHEA:13161]
Step 2 of 2: glycine C-acetyltransferase (EC 2.3.1.29). Genes: kbl (HNR07_000417, A0A840VXV7)
  glycine + acetyl-CoA = (2S)-2-amino-3-oxobutanoate + CoA [RHEA:20736]

Pathway: L-threonine degradation via oxydo-reductase pathway (amino-acid degradation) in Nocardiopsis metallicus.
